A KEGG organism pathway
Organism: Cupriavidus gilardii (Prokaryotes > Bacteria > Betaproteobacteria > Cupriavidus)
Genes are placed on KEGG's reference pathway by orthology. The organism may not use every step.

## Reaction sequence 1 (genes listed for only part of it)
1. Chorismate <=> 4-Hydroxybenzoate. 4-Hydroxybenzoate + Pyruvate <=> Chorismate (R01302, EC 4.1.3.40). Catalysed by chorismate lyase: ubiC (CR3_2349).
2. 4-Hydroxybenzoate + all-trans-Polyprenyl diphosphate => 4-Hydroxy-3-polyprenylbenzoate. all-trans-Polyprenyl diphosphate + 4-Hydroxybenzoate <=> 4-Hydroxy-3-polyprenylbenzoate + Diphosphate (R05000, EC 2.5.1.39). Catalysed by 4-hydroxybenzoate polyprenyltransferase: ubiA (CR3_2290).
3. 4-Hydroxy-3-polyprenylbenzoate => 2-Polyprenylphenol. 2-Polyprenylphenol + CO2 <=> 4-Hydroxy-3-polyprenylbenzoate (R04985, EC 4.1.1.98). Catalysed by 4-hydroxy-3-polyprenylbenzoate decarboxylase: ubiD (CR3_0541); flavin prenyltransferase: ubiX (CR3_2484).
4. 2-Polyprenylphenol => 2-Polyprenyl-6-hydroxyphenol. Reaction R08768. No gene is listed for this step.
5. 2-Polyprenyl-6-hydroxyphenol => 2-Polyprenyl-6-methoxyphenol. 2-Polyprenyl-6-hydroxyphenol + S-Adenosyl-L-methionine <=> 2-Polyprenyl-6-methoxyphenol + S-Adenosyl-L-homocysteine (R08769, EC 2.1.1.222). Catalysed by 2-polyprenyl-6-hydroxyphenyl methylase / 3-demethylubiquinone-9 3-methyltransferase: ubiG (CR3_0685).
6. 2-Polyprenyl-6-methoxyphenol => 2-Methoxy-6-all-trans-polyprenyl-1,4-benzoquinol. 2-Polyprenyl-6-methoxyphenol + Oxygen <=> 2-Methoxy-6-all-trans-polyprenyl-1,4-benzoquinol + H2O (R12658, EC 1.14.13.-). Catalysed by 2-octaprenyl-6-methoxyphenol hydroxylase: ubiH (CR3_2165).
7. 2-Methoxy-6-all-trans-polyprenyl-1,4-benzoquinol => 5-Methoxy-2-methyl-3-(all-trans-polyprenyl)benzene-1,4-diol. S-Adenosyl-L-methionine + 2-Methoxy-6-all-trans-polyprenyl-1,4-benzoquinol <=> S-Adenosyl-L-homocysteine + 5-Methoxy-2-methyl-3-(all-trans-polyprenyl)benzene-1,4-diol (R09737, EC 2.1.1.201). Catalysed by demethylmenaquinone methyltransferase / 2-methoxy-6-polyprenyl-1,4-benzoquinol methylase: ubiE (CR3_0362).
8. 5-Methoxy-2-methyl-3-(all-trans-polyprenyl)benzene-1,4-diol => 3-Demethylubiquinol. 5-Methoxy-2-methyl-3-(all-trans-polyprenyl)benzene-1,4-diol + Reduced acceptor + Oxygen <=> 3-Demethylubiquinol + Acceptor + H2O (R12067, EC 1.14.99.60). Catalysed by 3-demethoxyubiquinol 3-hydroxylase: CR3_2418.
9. 3-Demethylubiquinol => Ubiquinol. S-Adenosyl-L-methionine + 3-Demethylubiquinol <=> S-Adenosyl-L-homocysteine + Ubiquinol (R12657, EC 2.1.1.64). Catalysed by 2-polyprenyl-6-hydroxyphenyl methylase / 3-demethylubiquinone-9 3-methyltransferase: ubiG.

## Further reactions
* Demethylmenaquinol => Menaquinol. Demethylmenaquinol + S-Adenosyl-L-methionine <=> Menaquinol + S-Adenosyl-L-homocysteine (R09736, EC 2.1.1.163). Catalysed by demethylmenaquinone methyltransferase / 2-methoxy-6-polyprenyl-1,4-benzoquinol methylase: ubiE.
* Phylloquinone => Phylloquinol. Phylloquinone + NADH + H+ <=> Phylloquinol + NAD+ (R03816, EC 1.6.5.2). Catalysed by NAD(P)H dehydrogenase (quinone): CR3_3946, CR3_3174; NAD(P)H dehydrogenase (quinone): wrbA (CR3_1018).
* Links 2-Polyprenyl-3-methyl-6-methoxy-1,4-benzoquinone and 2-Polyprenyl-3-methyl-5-hydroxy-6-methoxy-1,4-benzoquinone. 2-Polyprenyl-3-methyl-6-methoxy-1,4-benzoquinone + Reduced acceptor + Oxygen <=> 2-Polyprenyl-3-methyl-5-hydroxy-6-methoxy-1,4-benzoquinone + Acceptor + H2O (R08775, EC 1.14.13.-). Catalysed by 3-demethoxyubiquinol 3-hydroxylase: CR3_2418.
* Menaquinone => Menaquinol. Menaquinone + H+ + NADH <=> Menaquinol + NAD+ (R02964, EC 1.6.5.2). Catalysed by NAD(P)H dehydrogenase (quinone): CR3_3946, CR3_3174; NAD(P)H dehydrogenase (quinone): wrbA.
* 3-(4-Hydroxyphenyl)pyruvate => Homogentisate. 3-(4-Hydroxyphenyl)pyruvate + Oxygen <=> Homogentisate + CO2 (R02521, EC 1.13.11.27). Catalysed by 4-hydroxyphenylpyruvate dioxygenase: hppD (CR3_3640).
* 4-Hydroxybenzoyl-CoA => 4-Hydroxybenzoate. 4-Hydroxybenzoyl-CoA + H2O <=> 4-Hydroxybenzoate + CoA (R01301, EC 3.1.2.23). Catalysed by 4-hydroxybenzoyl-CoA thioesterase: CR3_1769.
* 2-Polyprenyl-6-methoxyphenol + Oxygen <=> 2-Polyprenyl-6-methoxy-1,4-benzoquinone + H2O (R08773, EC 1.14.13.-). Catalysed by 2-octaprenyl-6-methoxyphenol hydroxylase: ubiH.
* 2-Polyprenyl-6-methoxy-1,4-benzoquinone + S-Adenosyl-L-methionine <=> 2-Polyprenyl-3-methyl-6-methoxy-1,4-benzoquinone + S-Adenosyl-L-homocysteine (R08774). Catalysed by demethylmenaquinone methyltransferase / 2-methoxy-6-polyprenyl-1,4-benzoquinol methylase: ubiE.

The pathway described above: Ubiquinone and other terpenoid-quinone biosynthesis - Cupriavidus gilardii
KEGG pathway cgd00130
Class: Metabolism > Metabolism of cofactors and vitamins

Ubiquinone (UQ), also called coenzyme Q, and plastoquinone (PQ) are electron carriers in oxidative phosphorylation and photosynthesis, respectively. The quinoid nucleus of ubiquinone is derived from the shikimate pathway; 4-hydroxybenzoate is directly formed from chorismate in bacteria, while it can be formed from either chorismate or tyrosine in yeast. The following biosynthesis of terpenoid moiety involves reactions of prenylation, decarboxylation, and three hydroxylations alternating with three methylations. The order of these reactions are somewhat different between bacteria and yeast. Phylloquinone (vitamin K1), menaquinone (vitamin K2), and tocopherol (vitamin E) are fat-soluble vitamins. Phylloquinone is a compound present in all photosynthetic plants serving as a cofactor for photosystem I-mediated electron transport. Menaquinone is an obligatory component of the electron-transfer pathway in bacteria.
